Pentose and glucuronate interconversion in Petrotoga sibirica

Class: Carbohydrate metabolism. Proteins placed by automatic annotation (unreviewed entries).

Member: glucuronate isomerase (EC 5.3.1.12). Genes: uxaC (C8D74_10127, A0A4R8EX65)
  D-glucuronate = D-fructuronate [RHEA:13049]
  aldehydo-D-galacturonate = keto-D-tagaturonate [RHEA:27702]
